# Chemical carcinogenesis - receptor activation - Enhydra lutris kenyoni (northern sea otter)
KEGG pathway elk05207
Organism: Enhydra lutris kenyoni (northern sea otter) (Eukaryotes > Animals > Mammals > Carnivora)
Derived from the reference map by orthology, which does not show that the pathway is active here.
Class: Human Diseases > Cancer: overview

Carcinogenesis is a multistage process that consists of initiation, promotion, and progression stages. Chemicals or environmental factors may act at any of these stages to induce and/or enhance the carcinogenic process. Based on their mode-of-action, carcinogens can be classified as genotoxic or non-genotoxic. Genotoxic agent begins their action at the deoxyribonucleic acid (DNA) level, causing DNA damage through several mechanisms. Non-genotoxic carcinogens are chemicals that cause the development of tumors through multiple non-genotoxic events and epigenetic alterations without direct interaction with DNA. One non-genotoxic mechanism involves receptor activation. Biological mechanisms involving receptor activation fall into two broad categories: (i) those that involve cell surface receptors and some intracellular receptors that activate signal transduction pathways, resulting in biological responses, including gene transcription, and (ii) those that involve intracellular receptors that translocate into the nucleus and act as transcription factors regulating gene expression. Both classes of receptors can be involved in mechanisms of carcinogenesis.

Interactions and regulation (reference wiring, genes placed by orthology):
- Nicotine activates 111152691 [CHRNA7], 111141686 [CHRNA4]/111138994 [CHRNB2], 111152661 [CHRNA3]/111152659 [CHRNB4] and 111152661 [CHRNA3]/111138994 [CHRNB2].
- 111141686 [CHRNA4]/111138994 [CHRNB2] activates 111153517 [JAK2].
- 111153517 [JAK2] activates 111151241 [STAT3].
- 111151241 [STAT3] induces expression of 111151174 [IKBKE] and 111149458 [CCND1].
- 111152691 [CHRNA7] activates 111159444 [ARRB]/111161165 [ARRB] and 111153517 [JAK2].
- 111159444 [ARRB]/111161165 [ARRB] activates 111141563 [SRC].
- 111141563 [SRC] activates 111144322 [RAF1].
- 111144322 [RAF1] activates 111146911 [RB1].
- 111146911 [RB1] has lost its interaction with 111141556 [transcription factor E2F1].
- 111141556 [transcription factor E2F1] induces expression of 111160341 [BIRC5], XIAP, CDC6 and 111144080 [CDC25A].
- 4-(N-Nitrosomethylamino)-1-(3-pyridyl)-1-butanone activates 111152691 [CHRNA7], 111141686 [CHRNA4]/111138994 [CHRNB2], 111152661 [CHRNA3]/111152659 [CHRNB4] and 111152661 [CHRNA3]/111138994 [CHRNB2].
- N'-Nitrosonornicotine activates 111152691 [CHRNA7], 111141686 [CHRNA4]/111138994 [CHRNB2], 111152661 [CHRNA3]/111152659 [CHRNB4] and 111152661 [CHRNA3]/111138994 [CHRNB2].
- Calcium cation activates 111147545 [PIK3CA_B_D] group (111147545 [PIK3CA_B_D], 111154641 [PIK3CA_B_D], 111155003 [PIK3CA_B_D], 111143470 [PIK3R1_2_3], 111143790 [PIK3R1_2_3], 111155224 [PIK3R1_2_3]) and 111140316 [HRAS]/111159984 [KRAS]/111143238 [NRAS].
- 111147545 [PIK3CA_B_D] group activates Phosphatidylinositol-3,4,5-trisphosphate.
- Phosphatidylinositol-3,4,5-trisphosphate activates 111148765 [AKT]/111150885 [AKT]/111161374 [AKT].
- 111148765 [AKT]/111150885 [AKT]/111161374 [AKT] activates 111154883 [MTOR], 111153611 [NFKB1]/111149956 [RELA] and 111160341 [BIRC5].
- 111140316 [HRAS]/111159984 [KRAS]/111143238 [NRAS] activates 111144322 [RAF1].
- 111144322 [RAF1] activates 111153158 [MAP2K1]/111161815 [MAP2K2] by phosphorylation.
- 111153158 [MAP2K1]/111161815 [MAP2K2] activates 111142759 [ERK]/111162236 [ERK] by phosphorylation.
- 111142759 [ERK]/111162236 [ERK] activates FOS, JUN, 111146783 [MYC] and BCL2.
- Serotonin indirectly activates 111158087 [PRKCA]/111162208 [PRKCB]/111139613 [PRKCG].
- 111158087 [PRKCA]/111162208 [PRKCB]/111139613 [PRKCG] activates 111144322 [RAF1].
- Bombesin indirectly activates 111158087 [PRKCA]/111162208 [PRKCB]/111139613 [PRKCG].
- L-Adrenaline activates 111145258 [ADRB1]/111140999 [ADRB2]/111144584 [ADRB3].
- 111145258 [ADRB1]/111140999 [ADRB2]/111144584 [ADRB3] activates 111141312 [GNAS]/111141614 [GNAS] and GNAI3/111143783 [GNAI]/111155312 [GNAI].
- GNAI3/111143783 [GNAI]/111155312 [GNAI] activates 111147545 [PIK3CA_B_D] group.
- 111148765 [AKT]/111150885 [AKT]/111161374 [AKT] inhibits 111149975 [BAD] by phosphorylation.
- 111141312 [GNAS]/111141614 [GNAS] activates ADCY3 group (ADCY3, 111157054 [ADCY1], 111153427 [ADCY2], 111162403 [ADCY4], 111155044 [ADCY5], 111157825 [ADCY6], 111157326 [ADCY7], 111146667 [ADCY8], 111156133 [ADCY9]).
- ADCY3 group activates 3',5'-Cyclic AMP.
- 3',5'-Cyclic AMP activates 111143399 [PKA]/111162516 [PKA].
- 111143399 [PKA]/111162516 [PKA] activates 111147575 [CREB1] group (111147575 [CREB1], 111142901 [ATF2], 111157635 [ATF4], 111138943 [CREB3], 111146280 [CREB3], 111150050 [CREB3], 111151973 [CREB3], 111161856 [CREB3], 111147321 [CREB5], 111152366 [ATF6B]) by phosphorylation.
- L-Noradrenaline activates 111145258 [ADRB1]/111140999 [ADRB2]/111144584 [ADRB3].
- Nicotine activates 111145258 [ADRB1]/111140999 [ADRB2]/111144584 [ADRB3] and 111149311 [CHRNA9].
- 111149311 [CHRNA9] activates 111147545 [PIK3CA_B_D] group.
- 111147545 [PIK3CA_B_D] group activates 111139440 [RPS6KA] group (111139440 [RPS6KA], 111150451 [RPS6KA], 111154593 [RPS6KA], 111158720 [RPS6KA]).
- 111148765 [AKT]/111150885 [AKT]/111161374 [AKT] activates 111158708 [ESR1]/111162581 [ESR2] by phosphorylation.
- 111139440 [RPS6KA] group activates 111158708 [ESR1]/111162581 [ESR2].
- 4-(N-Nitrosomethylamino)-1-(3-pyridyl)-1-butanone activates 111145258 [ADRB1]/111140999 [ADRB2]/111144584 [ADRB3] and 111149311 [CHRNA9].
- Bisphenol A activates 111158708 [ESR1]/111162581 [ESR2].
- 111158708 [ESR1]/111162581 [ESR2] activates 111141563 [SRC].
- 111141563 [SRC] activates 111140316 [HRAS]/111159984 [KRAS]/111143238 [NRAS].
- 111142759 [ERK]/111162236 [ERK] activates 111158708 [ESR1]/111162581 [ESR2] by phosphorylation.
- Estradiol-17beta activates 111158708 [ESR1]/111162581 [ESR2].
- Bisphenol A activates 111157042 [EGFR].
- 111157042 [EGFR] activates 111160411 [GRB2].
- 111160411 [GRB2] activates 111158354 [SOS]/111160889 [SOS].
- 111158354 [SOS]/111160889 [SOS] activates 111140316 [HRAS]/111159984 [KRAS]/111143238 [NRAS].
- The complex of FOS/JUN/111157858 [VDR] + 111158708 [ESR1]/111162581 [ESR2] induces expression of 111149311 [CHRNA9] and 111147855 [CCND3].
- Arsenite/Sodium arsenite activates 111157042 [EGFR].
- 111157042 [EGFR] activates 111147545 [PIK3CA_B_D] group.
- 111148765 [AKT]/111150885 [AKT]/111161374 [AKT] indirectly activates 111154883 [MTOR].
- 111154883 [MTOR] inhibits 111144538 [EIF4EBP1] by phosphorylation.
- 111154883 [MTOR] activates 111149588 [RPS6KB]/111151757 [RPS6KB] by phosphorylation.
- Progesterone activates 111154731 [PAQR7]/111152349 [PAQR8]/111153318 [PAQR5], 111154469 [PGR] and 111161016 [AR].
- 111154731 [PAQR7]/111152349 [PAQR8]/111153318 [PAQR5] activates 111147545 [PIK3CA_B_D] group.
- Medroxyprogesterone acetate activates 111154731 [PAQR7]/111152349 [PAQR8]/111153318 [PAQR5], the complex of 111154469 [PGR] + 111141563 [SRC], 111154469 [PGR] and 111161016 [AR].
- The complex of 111154469 [PGR] + 111141563 [SRC] activates 111147545 [PIK3CA_B_D] group and 111160411 [GRB2].
- 111154469 [PGR] induces expression of 111149458 [CCND1], 111147123 [TNFSF11], 111151211 [STAT5A]/111151253 [STAT5B], BCL6, KLF5, KLF4, 111158015 [WNT1], NOTCH2 and JAG1.
- 111158708 [ESR1]/111162581 [ESR2] induces expression of 111156359 [EGF], 111141115 [FGF] group (111141115 [FGF], 111141219 [FGF], 111144621 [FGF], 111145249 [FGF], 111149253 [FGF], 111149486 [FGF], 111150307 [FGF], 111157192 [FGF], 111159837 [FGF], 111159933 [FGF], 111159982 [FGF], 111160943 [FGF], 111161630 [FGF]) and 111158683 [DLL]/111161567 [DLL]/111161598 [DLL].
- 2,3,7,8-Tetrachlorodibenzodioxin activates 111147275 [AHR].
- Benzo[a]pyrene activates 111147275 [AHR].
- Hexachlorobenzene activates 111147275 [AHR].
- 3,3',4,4',5-Pentachlorobiphenyl activates 111147275 [AHR].
- DDT activates 111138900 [NR1I3].
- The complex of 111147275 [AHR] + 111161943 [ARNT] induces expression of 111153267 [CYP1A1], 111158468 [CYP1B1]/111158469 [CYP1B1], 111150921 [EPHX1] group (111150921 [EPHX1], 111152645 [EPHX2], 111144355 [EPHX3], 111143581 [EPHX4]), GSTT2B group (GSTT2B, MGST3, 111142156 [GST], 111142465 [GST], 111142466 [GST], 111142554 [GST], 111142618 [GST], 111143069 [GST], 111143242 [GST], 111144914 [GST], 111145156 [GST], 111145196 [GST], 111149277 [GST], 111152231 [GST], 111152273 [GST], 111152274 [GST], 111152337 [GST]), 111148968 [UGT] group (111148968 [UGT], 111148985 [UGT], 111149084 [UGT], 111160562 [UGT]) and 111161484 [CYP2B]/111161535 [CYP2B].
- Bis(2-ethylhexyl)phthalate activates 111157485 [NR1C1].
- Di(2-ethylhexyl) adipate activates 111157485 [NR1C1].
- Nafenopin activates 111157485 [NR1C1].
- Clofibrate activates 111157485 [NR1C1].
- Phenobarbital activates 111138900 [NR1I3].
- Gemfibrozil activates 111157485 [NR1C1].
- Trichloroacetate activates 111157485 [NR1C1].
- The complex of 111138900 [NR1I3] + 111146039 [RXRA]/111152195 [RXRB]/111151020 [RXRG] induces expression of 111161484 [CYP2B]/111161535 [CYP2B], 111145601 [CYP3A]/111145602 [CYP3A]/111145608 [CYP3A] and 111153267 [CYP1A1]/111153221 [CYP1A2].
- 111157485 [NR1C1] binds 111146039 [RXRA]/111152195 [RXRB]/111151020 [RXRG].

Genes:
- 111148968: UDP-glucuronosyltransferase 2B31-like isoform X1 [K00699; EC 2.4.1.17]
- 111148985: LOW QUALITY PROTEIN: UDP-glucuronosyltransferase 2B31-like [K00699; EC 2.4.1.17]
- 111149084: UDP-glucuronosyltransferase 2A2 isoform X1 [K00699; EC 2.4.1.17]
- 111160562: UDP-glucuronosyltransferase 1-1-like isoform X1 [K00699; EC 2.4.1.17]
- 111142156: microsomal glutathione S-transferase 1 [K00799; EC 2.5.1.18]
- 111142465: glutathione S-transferase theta-3-like isoform X1 [K00799; EC 2.5.1.18]
- 111142466: LOW QUALITY PROTEIN: glutathione S-transferase theta-1-like [K00799; EC 2.5.1.18]
- 111142554: glutathione S-transferase theta-1-like [K00799; EC 2.5.1.18]
- GSTT2B (111142607): glutathione S-transferase theta-2B [K00799; EC 2.5.1.18]
- 111142618: glutathione S-transferase theta-4 [K00799; EC 2.5.1.18]
- 111143069: glutathione S-transferase Mu 3 isoform X1 [K00799; EC 2.5.1.18]
- 111143242: glutathione S-transferase Mu 1 isoform X1 [K00799; EC 2.5.1.18]
- 111144914: glutathione S-transferase omega-1 [K00799; EC 2.5.1.18]
- 111145156: microsomal glutathione S-transferase 3 [K00799; EC 2.5.1.18]
- 111145196: glutathione S-transferase omega-2 [K00799; EC 2.5.1.18]
- 111149277: microsomal glutathione S-transferase 2 isoform X1 [K00799; EC 2.5.1.18]
- MGST3 (111151007): microsomal glutathione S-transferase 3 [K00799; EC 2.5.1.18]
- 111152231: glutathione S-transferase A1 isoform X1 [K00799; EC 2.5.1.18]
- 111152273: glutathione S-transferase A4 [K00799; EC 2.5.1.18]
- 111152274: glutathione S-transferase A4-like [K00799; EC 2.5.1.18]
- 111152337: glutathione S-transferase-like [K00799; EC 2.5.1.18]
- 111147545: phosphatidylinositol 4,5-bisphosphate 3-kinase catalytic subunit alpha isoform [K00922; EC 2.7.1.153]
- 111154641: phosphatidylinositol 4,5-bisphosphate 3-kinase catalytic subunit delta isoform isoform X1 [K00922; EC 2.7.1.153]
- 111155003: LOW QUALITY PROTEIN: phosphatidylinositol 4,5-bisphosphate 3-kinase catalytic subunit beta isoform [K00922; EC 2.7.1.153]
- 111150921: epoxide hydrolase 1 [K01253; EC 3.3.2.9]
- 111149975: Bcl-2-antagonist of cell death [K02158]
- BCL2 (111154217): apoptosis regulator Bcl-2 [K02161]
- CDC6 (111151553): cell division control protein 6 [K02213]
- 111153611: nuclear factor NF-kappa-B p105 subunit [K02580]
- 111143470: phosphoinositide-3-kinase regulatory subunit alpha/beta/delta [K02649]
- 111143790: phosphoinositide-3-kinase regulatory subunit alpha/beta/delta [K02649]
- 111155224: phosphoinositide-3-kinase regulatory subunit alpha/beta/delta [K02649]
- 111158087: protein kinase C alpha type isoform X1 [K02677; EC 2.7.11.13]
- 111140316: GTPase HRas isoform X1 [K02833]
- 111158354: son of sevenless [K03099]
- 111160889: son of sevenless [K03099]
- 111158015: wingless-type MMTV integration site family, member 1 [K03209]
- 111147500: heat shock protein HSP 90-beta [K04079]
- 111148518: heat shock protein HSP 90-alpha [K04079]
- 111145258: adrenergic receptor beta-1 [K04141]
- 111140999: adrenergic receptor beta-2 [K04142]
- 111144584: LOW QUALITY PROTEIN: beta-3 adrenergic receptor-like [K04143]
- 111162543: voltage-dependent calcium channel P/Q type alpha-1A [K04344]
- 111143399: cAMP-dependent protein kinase catalytic subunit beta isoform X1 [K04345; EC 2.7.11.11]
- 111162516: cAMP-dependent protein kinase catalytic subunit alpha isoform X1 [K04345; EC 2.7.11.11]
- 111156359: pro-epidermal growth factor isoform X1 [K04357]
- 111141115: fibroblast growth factor 10 [K04358]
- 111141219: fibroblast growth factor 18 [K04358]
- 111144621: fibroblast growth factor 20 [K04358]
- 111145249: fibroblast growth factor 8 isoform X1 [K04358]
- 111149253: fibroblast growth factor 5 isoform X1 [K04358]
- 111149486: fibroblast growth factor 3 [K04358]
- 111150307: fibroblast growth factor 4 [K04358]
- 111157192: fibroblast growth factor 17 isoform X1 [K04358]
- 111159837: fibroblast growth factor 6 [K04358]
- 111159933: fibroblast growth factor 9 [K04358]
- 111159982: fibroblast growth factor 7 isoform X1 [K04358]
- 111160943: fibroblast growth factor 16 [K04358]
- 111161630: fibroblast growth factor 22 [K04358]
- 111157042: epidermal growth factor receptor isoform X1 [K04361; EC 2.7.10.1]
- 111160411: growth factor receptor-bound protein 2 [K04364]
- 111144322: RAF proto-oncogene serine/threonine-protein kinase isoform X1 [K04366; EC 2.7.11.1]
- 111153158: dual specificity mitogen-activated protein kinase kinase 1 [K04368; EC 2.7.12.2]
- 111161815: dual specificity mitogen-activated protein kinase kinase 2 [K04369; EC 2.7.12.2]
- 111142759: mitogen-activated protein kinase 1 [K04371; EC 2.7.11.24]
- 111162236: LOW QUALITY PROTEIN: mitogen-activated protein kinase 3 [K04371; EC 2.7.11.24]
- 111139440: ribosomal protein S6 kinase alpha-6 isoform X1 [K04373; EC 2.7.11.1]
- 111150451: ribosomal protein S6 kinase alpha-3 isoform X1 [K04373; EC 2.7.11.1]
- 111154593: ribosomal protein S6 kinase alpha-1 isoform X1 [K04373; EC 2.7.11.1]
- 111158720: LOW QUALITY PROTEIN: ribosomal protein S6 kinase alpha-2 [K04373; EC 2.7.11.1]
- 111157635: cyclic AMP-dependent transcription factor ATF-4 [K04374]
- 111146783: Myc proto-oncogene protein [K04377]
- FOS (111148602): proto-oncogene protein c-fos [K04379]
- 111159444: beta-arrestin [K04439]
- 111161165: beta-arrestin [K04439]
- 111153517: tyrosine-protein kinase JAK2 [K04447; EC 2.7.10.2]
- JUN (111143174): transcription factor AP-1 [K04448]
- 111142901: cyclic AMP-dependent transcription factor ATF-2 [K04450]
- 111148765: RAC-alpha serine/threonine-protein kinase isoform X1 [K04456; EC 2.7.11.1]
- 111150885: RAC-gamma serine/threonine-protein kinase isoform X1 [K04456; EC 2.7.11.1]
- 111161374: RAC-beta serine/threonine-protein kinase [K04456; EC 2.7.11.1]
- 111149458: G1/S-specific cyclin-D1 [K04503]
- GNAI3 (111143343): guanine nucleotide-binding protein G(k) subunit alpha [K04630]
- 111143783: guanine nucleotide-binding protein G(i) subunit alpha-2 [K04630]
- 111155312: guanine nucleotide-binding protein G(i) subunit alpha-1 [K04630]
- 111141312: neuroendocrine secretory protein 55 [K04632]
- 111141614: LOW QUALITY PROTEIN: guanine nucleotide-binding protein G(s) subunit alpha isoforms XLas [K04632]
- 111149588: ribosomal protein S6 kinase beta-2 isoform X1 [K04688; EC 2.7.11.1]
- 111151757: ribosomal protein S6 kinase beta-1 isoform X1 [K04688; EC 2.7.11.1]
- 111151241: signal transducer and activator of transcription 3 [K04692]
- XIAP (111157209): E3 ubiquitin-protein ligase XIAP [K04725; EC 2.3.2.27]
- 111149956: transcription factor p65 [K04735]
- 111152661: neuronal acetylcholine receptor subunit alpha-3 [K04805]
- 111141686: neuronal acetylcholine receptor subunit alpha-4 isoform X1 [K04806]
- 111152691: LOW QUALITY PROTEIN: neuronal acetylcholine receptor subunit alpha-7 [K04809]
- 111149311: nicotinic acetylcholine receptor alpha-9 [K04810]
- 111138994: neuronal acetylcholine receptor subunit beta-2 [K04813]
- 111152659: neuronal acetylcholine receptor subunit beta-4 [K04815]
- 111145672: voltage-dependent calcium channel N type alpha-1B [K04849]
- 111159674: voltage-dependent calcium channel L type alpha-1C [K04850]
- 111143738: voltage-dependent calcium channel L type alpha-1D [K04851]
- 111150407: voltage-dependent calcium channel L type alpha-1F [K04853]
- 111150995: voltage-dependent calcium channel L type alpha-1S [K04857]
- VEGFA (111147726): vascular endothelial growth factor A [K05448]
- 111147123: tumor necrosis factor ligand superfamily member 11 [K05473]
- 111141563: proto-oncogene tyrosine-protein kinase Src [K05704; EC 2.7.10.2]
- 111147575: cyclic AMP-responsive element-binding protein 1 [K05870]
- 111158683: delta [K06051]
- 111161567: delta [K06051]
- 111161598: delta [K06051]
- JAG1 (111141735): jagged-1 [K06052]
- 111146911: retinoblastoma-associated protein [K06618]
- 111144080: M-phase inducer phosphatase 1 isoform X1 [K06645; EC 3.1.3.48]
- 111154883: serine/threonine-protein kinase mTOR [K07203; EC 2.7.11.1]
- 111144538: eukaryotic translation initiation factor 4E binding protein 1 [K07205]
- 111151174: inhibitor of nuclear factor kappa-B kinase subunit epsilon isoform X1 [K07211; EC 2.7.11.10]
- 111157485: peroxisome proliferator-activated receptor alpha [K07294]
- 111153267: cytochrome P450 1A1 [K07408; EC 1.14.14.1]
- 111153221: cytochrome P450 1A2-like isoform X1 [K07409; EC 1.14.14.1]
- 111158468: cytochrome P450 1B1-like [K07410; EC 1.14.14.1]
- 111158469: cytochrome P450 1B1-like [K07410; EC 1.14.14.1]
- 111161484: cytochrome P450 2B11 [K07412; EC 1.14.14.1]
- 111161535: LOW QUALITY PROTEIN: cytochrome P450 2B11-like [K07412; EC 1.14.14.1]
- 111145601: cytochrome P450 3A12-like [K07424; EC 1.14.14.1]
- 111145602: cytochrome P450 3A12 [K07424; EC 1.14.14.1]
- 111145608: LOW QUALITY PROTEIN: cytochrome P450 3A12-like [K07424; EC 1.14.14.1]
- 111159984: GTPase KRas isoform X1 [K07827]
- 111143238: GTPase NRas [K07828]
- 111157054: adenylate cyclase type 1 [K08041; EC 4.6.1.1]
- 111153427: adenylate cyclase type 2 [K08042; EC 4.6.1.1]
- ADCY3 (111154044): adenylate cyclase type 3 isoform X1 [K08043; EC 4.6.1.1]
- 111162403: adenylate cyclase type 4 isoform X1 [K08044; EC 4.6.1.1]
- 111155044: adenylate cyclase type 5 [K08045; EC 4.6.1.1]
- 111157825: adenylate cyclase type 6 [K08046; EC 4.6.1.1]
- 111157326: adenylate cyclase type 7 isoform X1 [K08047; EC 4.6.1.1]
- 111146667: adenylate cyclase type 8 [K08048; EC 4.6.1.1]
- 111156133: adenylate cyclase type 9 [K08049; EC 4.6.1.1]
- 111146039: retinoic acid receptor RXR-alpha [K08524]
- 111152195: retinoic acid receptor RXR-beta isoform X1 [K08525]
- 111151020: retinoic acid receptor RXR-gamma isoform X1 [K08526]
- 111157858: vitamin D3 receptor [K08539]
- 111138900: constitutive androstane receptor [K08541]
- 111158708: estrogen receptor isoform X1 [K08550]
- 111162581: estrogen receptor beta isoform X1 [K08551]
- 111154469: progesterone receptor [K08556]
- 111161016: androgen receptor [K08557]
- 111152645: bifunctional epoxide hydrolase 2 isoform X1 [K08726; EC 3.3.2.10, 3.1.3.76]
- 111160341: baculoviral IAP repeat-containing protein 5 [K08731]
- 111147321: cyclic AMP-responsive element-binding protein 5 [K09047]
- 111138943: cyclic AMP-responsive element-binding protein 3 [K09048]
- 111146280: cyclic AMP-responsive element-binding protein 3 [K09048]
- 111150050: cyclic AMP-responsive element-binding protein 3 [K09048]
- 111151973: cyclic AMP-responsive element-binding protein 3 [K09048]
- 111161856: cyclic AMP-responsive element-binding protein 3 [K09048]
- 111152366: cyclic AMP-dependent transcription factor ATF-6 beta [K09049]
- 111147275: aryl hydrocarbon receptor [K09093]
- 111161943: aryl hydrocarbon receptor nuclear translocator [K09097]
- KLF5 (111147073): krueppel-like factor 5 [K09206]
- 111142066: endoplasmin isoform X1 [K09487]
- 111147855: G1/S-specific cyclin-D3 [K10152]
- 111151211: signal transducer and activator of transcription 5A [K11223]
- 111151253: signal transducer and activator of transcription 5B [K11224]
- 111151271: importin subunit beta-1 isoform X1 [K14293]
- 111143219: importin subunit alpha-7 [K15042]
- 111147814: importin subunit alpha-6 isoform X1 [K15042]
- 111146330: importin subunit alpha-8 [K15043]
- 111158077: importin subunit alpha-1 [K15043]
- BCL6 (111151749): B-cell lymphoma 6 protein [K15618]
- 111160212: prostaglandin E synthase 3 isoform X1 [K15730; EC 5.3.99.3]
- 111141556: transcription factor E2F1 [K17454]
- AIP (111150229): AH receptor-interacting protein [K17767]
- AIPL1 (111161081): AH receptor-interacting protein [K17767]
- KLF4 (111145907): krueppel-like factor 4 [K17846]
- 111156005: LOW QUALITY PROTEIN: fibroblast growth factor 2 [K18497]
- 111162208: protein kinase C beta type isoform X1 [K19662; EC 2.7.11.13]
- 111139613: protein kinase C gamma type [K19663; EC 2.7.11.13]
- NOTCH2 (111142867): Notch 2 [K20994]
- 111144355: epoxide hydrolase 3 [K22368; EC 3.3.2.10]
- 111143581: epoxide hydrolase 4 [K22369; EC 3.3.-.-]
- 111147051: importin subunit alpha-4 [K23583]
- 111154985: importin subunit alpha-5 [K23940]
- 111154731: membrane progestin receptor alpha [K25039]
- 111152349: membrane progestin receptor beta [K25040]
- 111153318: membrane progestin receptor gamma [K25041]
